Menaquinone biosynthesis in Micromonospora arborensis

Class: Quinol/quinone metabolism. Proteins placed by automatic annotation (unreviewed entries).

Sub-pathway: menaquinol from 1,4-dihydroxy-2-naphthoate
Step 2 of 2: demethylmenaquinone methyltransferase (EC 2.1.1.163). Genes: menG (C7C45_19040, A0A318NLJ9)
  a 2-demethylmenaquinol + S-adenosyl-L-methionine = a menaquinol + S-adenosyl-L-homocysteine + H(+) [RHEA:42640]

Not placed at a step:
Member: futalosine hydrolase (EC 3.2.2.26). Genes: mqnB (C7C45_17195, A0A318P1N9)
  futalosine + H2O = dehypoxanthine futalosine + hypoxanthine [RHEA:25904]
Member: aminodeoxyfutalosine synthase (EC 2.5.1.120). Genes: mqnE (C7C45_27090, A0A318NGP1)
  3-[(1-carboxyvinyl)-oxy]benzoate + S-adenosyl-L-methionine + H2O = 6-amino-6-deoxyfutalosine + hydrogencarbonate + L-methionine + H(+) [RHEA:33075]
Member: cyclic dehypoxanthinyl futalosine synthase (EC 1.21.98.1). Genes: mqnC (C7C45_19030, A0A318NGP4)
  dehypoxanthine futalosine + S-adenosyl-L-methionine = cyclic dehypoxanthinylfutalosinate + 5'-deoxyadenosine + L-methionine + H(+) [RHEA:33083]
Member: 5,8-dihydroxy-2-naphthoate synthase (EC 4.1.99.29). Genes: mqnD (C7C45_27535, A0A318ND21)
  cyclic dehypoxanthinylfutalosinate = 1,4-dihydroxy-6-naphthoate + dihydroxyacetone [RHEA:33087]
Member: chorismate dehydratase (EC 4.2.1.151). Genes: mqnA (C7C45_18975, A0A318NKH6)
  chorismate = 3-[(1-carboxyvinyl)-oxy]benzoate + H2O [RHEA:40051]
